# Protein modification > glycosylation > N-linked glycosylation > complex N-glycan maturation > N-acetylglucosamine transferase (GnT-I)

Organism: Asparagus officinalis
Source: MapMan bin assignment (PLAZA 5.0)

Genes assigned to this bin (3):
- evm.TU.AsparagusV1_03.1637.V1.1
- evm.TU.AsparagusV1_07.2335.V1.1
- evm.TU.AsparagusV1_07.2336.V1.1

Identifier: 18.1.1.6.5
Parent bin: Protein modification > glycosylation > N-linked glycosylation > complex N-glycan maturation
